# A6H9E6
Organism: Rattus norvegicus (translated from human by orthology)
Identifier: A6H9E6

Regulation collected from pathway and interaction resources:
- B7SCI8 acts on A6H9E6 [Cui2007, HPRD, NetPath, PhosphoPoint, Wang; PMID 14707129]
- Signalling regulators without a cited paper, each activates A6H9E6: A6HJ62, A6IC10, F7EYG9, F7FAC1, Stat5b [Wang]
- A0A0G2JSI8 regulates transcription of A6H9E6 [HTRIdb; PMID 20610535]
- Binding partners, no direction known: App [HINT, InnateDB; PMID 21244100, 21832049]; Eloc [InnateDB, SPIKE; PMID 15590694, 16643902]; Eloc-ps4 [InnateDB, SPIKE; PMID 15590694, 16643902]